Organism: Salarias fasciatus. Proteins placed by automatic annotation (unreviewed entries).

Sub-pathway: pyruvate from L-alanine
Step 1 of 1: alanine transaminase (EC 2.6.1.2). Genes: LOC115381297 (A0A672G2J2), si:ch211-217a12.1 (A0A672GGI1), LOC115405836 (A0A672IWQ8), LOC115405620 (A0A672J6B3)
  L-alanine + 2-oxoglutarate = pyruvate + L-glutamate [RHEA:19453]

Pathway: L-alanine degradation via transaminase pathway (amino-acid degradation) in Salarias fasciatus.
